AGORA2 Oceanobacillus massiliensis str N diop: Urea cycle
Organism: Oceanobacillus massiliensis str N diop
5 reactions and 5 genes.
Reactions are grouped by the subsystem they have in other AGORA2 strains.

reaction | equation | compartment | EC | gene rule | PMID
N-acetylglutamate synthase | Acetyl-CoA + L-glutamate => N-acetyl-L-glutamate(2-) + CoA + H+ | cytoplasm | 2.3.1.1 | OMHG_RS08955 | -
N-acetyl-g-glutamyl-phosphate reductase | 2-acetamido-5-oxopentanoate + NADP+ + phosphate <=> N-acetyl-L-gamma-glutamyl phosphate(3-) + H+ + NADPH | cytoplasm | 1.2.1.38 | OMHG_RS08960 | -
L-Glutamate 5-Semialdehyde Dehydratase (Spontaneous) | L-Glutamate 5-semialdehyde => 1-Pyrroline-5-carboxylate + H2O + H+ | cytoplasm | - | - | -
ornithine carbamoyltransferase | Carbamoyl phosphate + Ornithine <=> L-citrulline + H+ + phosphate | cytoplasm | 2.1.3.3 | OMHG_RS15995 | -
Spermidine Synthase | S-Adenosylmethioninamine + Putrescine => 5-Methylthioadenosine + H+ + Spermidine | cytoplasm | 2.5.1.16 | OMHG_RS09875 or OMHG_RS12250 | -

Genes: OMHG_RS08955, OMHG_RS08960, OMHG_RS15995, OMHG_RS09875, OMHG_RS12250